Pathway: Naphthalene degradation - Halosimplex pelagicum
KEGG pathway hpel00626
Organism: Halosimplex pelagicum (Prokaryotes > Archaea > Methanobacteriota > Halosimplex)
Projected from a reference pathway through KEGG orthologs, so not all of it need apply to this organism.
Class: Metabolism > Xenobiotics biodegradation and metabolism

[Reactions]
  1-Hydroxymethylnaphthalene => 1-Naphthaldehyde. 1-Hydroxymethylnaphthalene + NAD+ <=> 1-Naphthaldehyde + NADH + H+ (R06917, EC 1.1.1.1). Catalysed by alcohol dehydrogenase, propanol-preferring: HZS54_02815, HZS54_18180.
  (2-Naphthyl)methanol => 2-Naphthaldehyde. (2-Naphthyl)methanol + NAD+ <=> 2-Naphthaldehyde + NADH + H+ (R06927, EC 1.1.1.1). Catalysed by alcohol dehydrogenase, propanol-preferring: HZS54_02815, HZS54_18180.
